mevalonate pathway I

Organism: Prunus persica
Source: PpersicaCyc enzyme list, placed on PMN pathways by enzyme name (computationally predicted pathway/genome database)

Steps:
1. 2 acetyl-CoA <=> acetoacetyl-CoA + coenzyme A (EC 2.3.1.16, 2.3.1.9; ACETYL-COA-ACETYLTRANSFER-RXN)
   enzyme: acetyl-CoA acetyltransferase, encoded by Prupe.3G196800, Prupe.4G003300
2. acetoacetyl-CoA + H2O + acetyl-CoA => H+ + coenzyme A + (S)-3-hydroxy-3-methylglutaryl-CoA (EC 2.3.3.10; HYDROXYMETHYLGLUTARYL-COA-SYNTHASE-RXN)
   enzyme: hydroxymethyl glutaryl-CoA synthase, encoded by Prupe.5G088900
3. 2 H+ + 2 NADPH + (S)-3-hydroxy-3-methylglutaryl-CoA <=> 2 NADP+ + coenzyme A + (R)-mevalonate (EC 1.1.1.34; 1.1.1.34-RXN)
   enzyme: hydroxymethylglutaryl-CoA reductase, encoded by Prupe.8G182300, Prupe.7G187500, Prupe.7G187000
4. (R)-mevalonate + ATP <=> H+ + (R)-5-phosphomevalonate + ADP (EC 2.7.1.36; MEVALONATE-KINASE-RXN)
   enzyme: mevalonate kinase, encoded by Prupe.6G327600
5. (R)-5-phosphomevalonate + ATP <=> (R)-mevalonate diphosphate + ADP (EC 2.7.4.2; PHOSPHOMEVALONATE-KINASE-RXN)
   enzyme: phosphomevalonate kinase, encoded by Prupe.5G026300
6. (R)-mevalonate diphosphate + ATP => phosphate + CO2 + 3-methylbut-3-en-1-yl diphosphate + ADP (EC 4.1.1.33; DIPHOSPHOMEVALONTE-DECARBOXYLASE-RXN)
   enzyme: diphosphomevalonate decarboxylase, encoded by Prupe.2G078900, Prupe.2G078500
7. 3-methylbut-3-en-1-yl diphosphate <=> prenyl diphosphate (EC 5.3.3.2; IPPISOM-RXN)
   enzyme: isopentenyl-diphosphate Delta-isomerase, encoded by Prupe.6G361700, Prupe.3G104700

Genes (12): Prupe.3G196800, Prupe.4G003300, Prupe.5G088900, Prupe.8G182300, Prupe.7G187500, Prupe.7G187000, Prupe.6G327600, Prupe.5G026300, Prupe.2G078900, Prupe.2G078500, Prupe.6G361700, Prupe.3G104700

Identifier: PWY-922
Synonyms: isoprenoid pathway; MVA pathway; isopentenyl diphosphate biosynthesis; dimethylallyl diphosphate biosynthesis
Pathway class: Mevalonate Pathways
Part of: superpathway of geranylgeranyldiphosphate biosynthesis I (via mevalonate)
Linked pathways: 3-methylbut-3-en-1-yl diphosphate -> geranyl diphosphate biosynthesis; acetyl-CoA -> pyruvate decarboxylation to acetyl CoA; prenyl diphosphate -> trans, trans-farnesyl diphosphate biosynthesis; (2E,6E)-farnesyl diphosphate -> superpathway of ergosterol biosynthesis I
Evidence in the reference record: computational

Summary (from the reference record of this pathway):
General Information: The biosynthesis of 3-methylbut-3-en-1-yl diphosphate (IPP) occurs via two distinct routes: the mevalonate pathway I (MVA pathway, this pathway) and the methylerythritol phosphate pathway I (MEP pathway). In the former, IPP is synthesized from the condensation of three acetyl-CoA molecules; General background: The biosynthesis of isopentenyl pyrophosphate (IPP) occurs via two distinct routes: the mevalonate pathway (MVA pathway, this pathway) and the methylerythritol phosphate pathway I (MEP pathway) [PMID 10584331]. In the former, IPP is synthesized from the condensation of three acetyl-CoA molecules; in contrast the MEP pathway occurs via the condensation of pyruvate and D-glyceraldehyde 3-phosphate. For many years, the MVA pathway was considered to be the sole source of IPP in all living organisms, however, several inconsistencies led to the discovery of the MEP pathway in bacteria and plants. In the latter the MVA pathway is located in the cytosol whilst the MEP pathway is found in plastids [PMID 12735695]. In eukaryotic cells, the mevalonate pathway leads to phytosterol biosynthesis (plants), superpathway of ergosterol biosynthesis I and dolichols via the formation of farnesyl diphosphate (FPP). IPP from this pathway is also used to synthesize cytosolic geranylgeranyl diphosphate (GGPP) which is used (along with FPP) for the prenylation of proteins. In plants, the mevalonate pathway is also a source of isoprene units for the biosynthesis of a variety of terpenoids (cytokinins, brassinosteroids, sesquiterpenes, polyprenoids). However, the MVA pathway appears not to function independently from the MEP pathway but rather interacts through metabolic cross-talk [PMID 12736259]. About the pathway: This pathway described as mevalonat pathway displays the enzymatic steps that lead to mevalonate and the further conversion towards dimethylallyl pyrophosphate (DMPP) one of the crucial intermediates that give rise to several terpenoid and plant hormone pathways. Most of the enzymes characterized in Arabidopsis thaliana from this pathway have been demonstrated to be fully functional, largely through functional complementation of bacterial and yeast mutant strains. The first enzyme of the pathway, i.e. acetoacetyl (AcAc)-CoA thiolase (AACT; EC 2.3.1.9) that catalyzes the condensation of two acetyl-CoA to form acetoacetyl-CoA has not yet been identified in Arabidopsis. The following enzyme hydroxymethylglutaryl-CoA synthase (HMGS) catalyzes the formation of the thermodynamically favourable aldol condensation of one molecule of AcAc-CoA with acetyl-CoA to form one molecule of S-HMG-CoA [PMID 8566777]. The proposal that the conversion from acetyl-CoA to hydroxymethylglutaryl-CoA comprising two enzymatic steps is carried out by a single enzyme [PMID 1685759] [PMID 8123686] was not confirmed as the yeast mutant deficient in acetoacetyl-CoA thiolase could not be functionally complemented. The isolation and characterization of hydroxymethylglutaryl-CoA synthase from Brassica juncea indicates that those conversions are conducted by two independent proteins [PMID 15233626]. The last enzymatic step to form mevalonate is accomplished by hydroxymethylglutaryl-CoA (HMG-CoA) reductase, which are encoded in Arabidopsis by two genes HMG1 and HMG2 from which HMG1 forms two isoforms, HMGR1S and HMGR1L [PMID 10333388]. The enzyme is located within the Endoplasmatic Reticulum (ER) but has also been found within new and so far unidentified vesicular structures in the cytoplasm and within the vacuole of differentiated cotyledon cells [PMID 15618432]. The remaining steps towards DMPP comprise two phosphorylation steps to convert mevalonate to mevalonate-5-diphosphate [PMID 7958957] [PMID 10794536]. Following the ATP-dependent decarboxylation of mevalonate-5-diphosphate to generate isopentenyl-pyrophosphate (IPP) [PMID 10344201] the final enzyme of the pathway, isopentenyl-diphosphate delta-isomerase encoded by two genes (IPP1, IPP2) forms dimethylallyl pyrophosphate (DMPP) [PMID 9484444].
